Murein Biosynthesis in Nitrosomonas halophila Nm1
Subsystem of EMBL GEMs Nitrosomonas halophila Nm1, a genome-scale metabolic model of Nitrosomonas halophila Nm1. It holds 11 reactions and 7 genes.
The model file names no subsystems; reactions are grouped by the subsystem or pathway that their identifiers have in BiGG, VMH, KEGG or MetaCyc, so a group may be only a fragment of its pathway.

1. Murein D,D-carboxypeptidase (murein5p3p) (periplasm), EC 3.4.16.4
   H2O + Two linked disacharide pentapeptide and tripeptide murein units (uncrosslinked, middle of chain) -> D-Alanine + Two linked disacharide tetrapeptide and tripeptide murein units (uncrosslinked, middle of chain)  (periplasm)
   Genes: WP_090412640.1 or WP_090413230.1

2. Murein polymerizing transglycosylase
   2 Undecaprenyl-diphospho-N-acetylmuramoyl-(N-acetylglucosamine)-L-ala-D-glu-meso-2,6-diaminopimeloyl-D-ala-D-ala [cytosol] -> 2 H+ [cytosol] + 2 Undecaprenyl diphosphate [cytosol] + Two linked disacharide pentapeptide murein units (uncrosslinked, middle of chain) [periplasm]
   Genes: WP_090411805.1 or (WP_090411805.1 and WP_090411958.1)

3. Murein crosslinking transpeptidase 1A:(A2pm->D-ala) (periplasm)
   Two linked disacharide pentapeptide murein units (uncrosslinked, middle of chain) -> D-Alanine + Two disacharide linked murein units, pentapeptide crosslinked tetrapeptide (A2pm->D-ala) (middle of chain)  (periplasm)
   Genes: WP_090411805.1 or WP_090411913.1 or WP_090414884.1

4. Murein D,D-carboxypeptidase (murein5px4p) (periplasm), EC 3.4.16.4
   H2O + Two disacharide linked murein units, pentapeptide crosslinked tetrapeptide (A2pm->D-ala) (middle of chain) -> D-Alanine + Two disacharide linked murein units, tetrapeptide corsslinked tetrapeptide (A2pm->D-ala) (middle of chain)  (periplasm)
   Genes: WP_090412640.1 or WP_090413230.1

5. Murein crosslinking transpeptidase 1B:(A2pm->A2pm) (periplasm)
   Two linked disacharide pentapeptide murein units (uncrosslinked, middle of chain) -> D-Alanyl-D-alanine + Two disacharide linked murein units, pentapeptide corsslinked tripeptide (A2pm->A2pm) (middle of chain)  (periplasm)
   Genes: WP_090411805.1

6. Murein L,D-carboxypeptidase (murein5px3p) (periplasm), EC 3.4.17.13
   H2O + Two disacharide linked murein units, pentapeptide corsslinked tripeptide (A2pm->A2pm) (middle of chain) -> D-Alanyl-D-alanine + Two disacharide linked murein units, tripeptide crosslinked tripeptide (A2pm->A2pm) (middle of chain)  (periplasm)

7. Murein D,D-carboxypeptidase (murein5p5p) (periplasm), EC 3.4.16.4
   H2O + Two linked disacharide pentapeptide murein units (uncrosslinked, middle of chain) -> D-Alanine + Two linked disacharide pentapeptide and tetrapeptide murein units (uncrosslinked, middle of chain)  (periplasm)
   Genes: WP_090412640.1 or WP_090413230.1

8. Murein D,D-carboxypeptidase (murein5p4p) (periplasm), EC 3.4.16.4
   H2O + Two linked disacharide pentapeptide and tetrapeptide murein units (uncrosslinked, middle of chain) -> D-Alanine + Two linked disacharide tetrapeptide murein units (uncrosslinked, middle of chain)  (periplasm)
   Genes: WP_090412640.1 or WP_090413230.1

9. Murein polymerizing transglycosylase 2 (three linked units)
   Undecaprenyl-diphospho-N-acetylmuramoyl-(N-acetylglucosamine)-L-ala-D-glu-meso-2,6-diaminopimeloyl-D-ala-D-ala [cytosol] + Two linked disacharide pentapeptide murein units (uncrosslinked, middle of chain) [periplasm] -> H+ [cytosol] + Undecaprenyl diphosphate [cytosol] + Three linked disacharide pentapeptide murein units (uncrosslinked, middle of chain) [periplasm]
   Genes: WP_090411805.1 or WP_090413581.1 or (WP_090411805.1 and WP_090411958.1)

10. Murein crosslinking transpeptidase 1A:(A2pm->D-ala) (periplasm)
   Three linked disacharide pentapeptide murein units (uncrosslinked, middle of chain) -> 2 D-Alanine + Three disacharide linked murein units (pentapeptide crosslinked tetrapeptide (A2pm->D-ala) tetrapeptide corsslinked tetrapeptide (A2pm->D-ala)) (middle of chain)  (periplasm)
   Genes: WP_090411805.1 or WP_090411913.1 or WP_090414884.1

11. Murein D,D-carboxypeptidase (murein5px4px4p) (periplasm), EC 3.4.16.4
   H2O + Three disacharide linked murein units (pentapeptide crosslinked tetrapeptide (A2pm->D-ala) tetrapeptide corsslinked tetrapeptide (A2pm->D-ala)) (middle of chain) -> D-Alanine + Three disacharide linked murein units (tetrapeptide crosslinked tetrapeptide (A2pm->D-ala) & tetrapeptide corsslinked tetrapeptide (A2pm->D-ala)) (middle of chain)  (periplasm)
   Genes: WP_090412640.1 or WP_090413230.1